Organism: Paraburkholderia panacisoli. Proteins placed by automatic annotation (unreviewed entries).

Sub-pathway: CO(2) and formate from oxalate
Step 1 of 2: formyl-CoA transferase (EC 2.8.3.16). Genes: frc (FVF58_25775, A0A5B0GW02), frc (FVF58_05400, A0A5B0HG59)
  formyl-CoA + oxalate = oxalyl-CoA + formate [RHEA:16545]

Pathway: oxalate degradation (metabolic intermediate degradation) in Paraburkholderia panacisoli.
